A KEGG organism pathway
Organism: Halanaeroarchaeum sulfurireducens HSR2 (Prokaryotes > Archaea > Methanobacteriota > Halanaeroarchaeum)
The steps and any description are KEGG's general ones. This genome's genes are matched to them by orthology.

## Reactions
Phenylpyruvate <=> L-Phenylalanine. L-Phenylalanine + 2-Oxoglutarate <=> Phenylpyruvate + L-Glutamate (R00694, EC 2.6.1.1, 2.6.1.9). Catalysed by aspartate aminotransferase: aspC3 (HLASF_0759), aspC4 (HLASF_1241); histidinol-phosphate aminotransferase: hisC (HLASF_1548).
L-Phenylalanine => 2-Phenylacetamide. L-Phenylalanine + Oxygen <=> 2-Phenylacetamide + CO2 (R00698, EC 1.11.1.21). Catalysed by catalase-peroxidase: katG1 (HLASF_0191).

Name of this pathway: Phenylalanine metabolism - Halanaeroarchaeum sulfurireducens HSR2
KEGG pathway hsu00360
Class: Metabolism > Amino acid metabolism
